Clusters of the STRING functional association network
Organism: Aneurinibacillus aneurinilyticus ATCC 12856

FAD binding domain, and Sulfate assimilation: ERI10443.1, ERI08305.1, ERI08120.1, cysH-2, ERI06654.1, ERI04960.1
Mixed, incl. Prosthetic group metabolic process, and Molybdopterin oxidoreductase: ERI11444.1, ERI11445.1, ERI11446.1, ERI11447.1, ERI10620.1, ERI09825.1, ERI09826.1, ERI09827.1, ERI09828.1, mobA, ERI09830.1, ERI09831.1, ERI09832.1, ERI09834.1, ERI09835.1, ERI09836.1, ERI09837.1, ERI09838.1, ERI08970.1, fdhD, ERI08720.1, ERI08721.1, ERI08722.1, ERI08723.1, ERI08657.1, moaC, ERI08205.1, ERI08206.1, ERI07897.1
Mixed, incl. Prosthetic group metabolic process, and Molybdenum ion binding: ERI11444.1, ERI11445.1, ERI11446.1, ERI11447.1, ERI10620.1, ERI09825.1, ERI09826.1, ERI09827.1, ERI09828.1, mobA, ERI09830.1, ERI09831.1, ERI09832.1, ERI09834.1, ERI09835.1, ERI09836.1, ERI08970.1, fdhD, ERI08657.1, moaC, ERI08205.1, ERI08206.1, ERI07897.1
Prosthetic group metabolic process, and Molybdenum: ERI11444.1, ERI11445.1, ERI11446.1, ERI11447.1, ERI09825.1, ERI09826.1, ERI09827.1, ERI09828.1, mobA, ERI08970.1, fdhD, ERI08657.1, moaC, ERI08205.1, ERI08206.1, ERI07897.1
Prosthetic group metabolic process: ERI09825.1, ERI09826.1, ERI09827.1, ERI09828.1, mobA, ERI08970.1, fdhD, ERI08657.1, moaC, ERI08205.1, ERI08206.1
Molybdenum cofactor biosynthesis: ERI09828.1, ERI08970.1, ERI08657.1, moaC, ERI08205.1
Molybdopterin oxidoreductase, prokaryotic, conserved site, and NarG-like superfamily: ERI10620.1, ERI09831.1, ERI09834.1, ERI09835.1, ERI09836.1
Electron transport chain, and Peptidase M16, C-terminal: ERI11285.1, ERI11286.1, ERI11287.1, ERI10646.1, ERI10511.1, ERI09833.1, ERI09530.1, ERI09481.1, ERI09292.1, ERI09131.1, ERI09071.1, ERI09072.1, ERI09073.1, ERI09074.1, cinA, ERI08294.1, rimO, ERI08297.1, ERI08298.1, ERI08299.1, ERI08300.1, ERI08301.1, ERI08302.1, ERI08303.1, ERI08304.1, ERI08336.1, ERI08337.1, ERI08338.1, ERI08212.1, ERI08182.1, ERI08183.1, ERI08184.1, ctaB, ERI08081.1, ERI08082.1, ERI08083.1, ERI08008.1, ERI07867.1, ERI07142.1, nuoN, ERI07072.1, ERI07073.1, nuoK, ERI07075.1, nuoI, nuoH, nuoD, ERI07079.1, nuoB, nuoA, ERI06970.1, ERI06869.1, ERI05892.1, ERI04522.1
Electron transport chain, and Protein repair: ERI11285.1, ERI11286.1, ERI11287.1, ERI10646.1, ERI10511.1, ERI09833.1, ERI09530.1, ERI09481.1, ERI09292.1, ERI09131.1, ERI09071.1, ERI09072.1, ERI09073.1, ERI09074.1, ERI08336.1, ERI08337.1, ERI08338.1, ERI08212.1, ERI08182.1, ERI08183.1, ERI08184.1, ctaB, ERI08081.1, ERI08082.1, ERI08083.1, ERI08008.1, ERI07867.1, ERI07142.1, nuoN, ERI07072.1, ERI07073.1, nuoK, ERI07075.1, nuoI, nuoH, nuoD, ERI07079.1, nuoB, nuoA, ERI06970.1, ERI06869.1, ERI05892.1, ERI04522.1
Heme, and Respiratory electron transport chain: ERI11285.1, ERI11286.1, ERI11287.1, ERI09833.1, ERI09530.1, ERI09481.1, ERI09071.1, ERI09072.1, ERI09073.1, ERI09074.1, ERI08336.1, ERI08337.1, ERI08338.1, ERI08182.1, ERI08183.1, ERI08184.1, ctaB, ERI08081.1, ERI08082.1, ERI08083.1, ERI04522.1
Cytochrome c-like domain, and Cytochrome-c oxidase activity: ERI11285.1, ERI11286.1, ERI11287.1, ERI09833.1, ERI09530.1, ERI09481.1, ERI09073.1, ERI08336.1, ERI08337.1, ERI08338.1, ERI08182.1, ERI08183.1, ERI08184.1, ERI08082.1, ERI08083.1, ERI04522.1
Mixed, incl. Cytochrome-c oxidase activity, and Rieske iron-sulphur protein: ERI09833.1, ERI09530.1, ERI09481.1, ERI09073.1, ERI08336.1, ERI08337.1, ERI08338.1, ERI08082.1, ERI08083.1, ERI04522.1
Cytochrome-c oxidase activity, and Rieske iron-sulphur protein: ERI09833.1, ERI09530.1, ERI09073.1, ERI08082.1, ERI08083.1
Cytochrome c-like domain, and Respiratory chain complex: ERI11285.1, ERI11286.1, ERI11287.1, ERI08182.1, ERI08183.1, ERI08184.1
Oxidoreductase activity, acting on diphenols and related substances as donors, and Heme biosynthesis: ERI09071.1, ERI09072.1, ERI09074.1, ctaB, ERI08081.1
NADH dehydrogenase (quinone) activity, and Peptidase M16, N-terminal: ERI10646.1, ERI09131.1, ERI07867.1, ERI07142.1, nuoN, ERI07072.1, ERI07073.1, nuoK, ERI07075.1, nuoI, nuoD, ERI07079.1, nuoB, nuoA, ERI05892.1
NADH dehydrogenase (ubiquinone) activity: nuoN, ERI07072.1, ERI07073.1, nuoK, ERI07075.1, ERI07079.1, nuoA
Quinone, and NAD-dependent epimerase/dehydratase: ERI07867.1, ERI07142.1, nuoI, nuoD, nuoB
Mixed, incl. Peptidase M16, C-terminal, and Methylthiotransferase: cinA, ERI08294.1, rimO, ERI08297.1, ERI08298.1, ERI08299.1, ERI08300.1, ERI08301.1, ERI08302.1, ERI08303.1, ERI08304.1
Mixed, incl. Peptidase M16, C-terminal, and ACT domain: ERI08297.1, ERI08298.1, ERI08299.1, ERI08300.1, ERI08301.1, ERI08302.1
Mixed, incl. Aerobic electron transport chain, and Cytochrome ubiquinol oxidase subunit 2: ERI09617.1, ERI09618.1, ERI09368.1, ERI09369.1, ERI08679.1, ERI08680.1, ERI08681.1, ERI08682.1, ERI07792.1, ERI07793.1, ERI07794.1, ERI07795.1, ERI07796.1, ERI07559.1
Aerobic electron transport chain, and Cytochrome ubiquinol oxidase subunit 2: ERI09368.1, ERI09369.1, ERI08679.1, ERI08680.1, ERI08681.1, ERI08682.1, ERI07795.1, ERI07796.1
Mixed, incl. Glutathione metabolism, and Creatinase, N-terminal: ERI11011.1, ERI10068.1, ERI09601.1, ERI09602.1, pepA, ERI09089.1, ERI08266.1, ERI08052.1, proC, ERI07960.1, ERI07979.1, ERI07055.1, ERI07056.1, ERI07057.1, ERI07058.1, ERI07059.1, ERI07060.1, ERI07066.1, pepA-2, ERI06612.1, ERI06178.1, ERI06179.1, ERI05924.1
Glutathione metabolism, and Creatinase, N-terminal: ERI11011.1, ERI10068.1, ERI09601.1, ERI09602.1, pepA, ERI09089.1, ERI08266.1, ERI08052.1, ERI07979.1, pepA-2, ERI06179.1, ERI05924.1
Mixed, incl. Macro domain-like, and Peptidase M28 family: ERI10068.1, pepA, ERI09089.1, ERI08266.1, pepA-2, ERI06179.1
Creatinase, N-terminal, and Peptidase M42: ERI09601.1, ERI09602.1, ERI08052.1, ERI07979.1, ERI05924.1
Mixed, incl. Triphosphoric monoester hydrolase activity, and Transcription regulator AsnC-like: ERI07055.1, ERI07056.1, ERI07057.1, ERI07058.1, ERI07059.1, ERI07060.1
Mixed, incl. Peptidyl-glutamine methylation, and Zinc chaperone CobW-like, C-terminal: ERI10460.1, ERI10462.1, ERI10463.1, ERI10545.1, ERI09316.1, ERI08009.1, ERI08010.1, ERI06996.1, ERI06997.1, ERI07000.1, ERI07001.1, mntP, ERI07003.1, ERI07004.1, prmC, prfA, ERI07008.1
Mixed, incl. Peptidyl-glutamine methylation, and RF-1 domain: ERI08009.1, ERI08010.1, ERI06996.1, ERI06997.1, ERI07001.1, mntP, ERI07003.1, ERI07004.1, prmC, prfA, ERI07008.1
Mixed, incl. RF-1 domain, and Peptidyl-glutamine methylation: ERI06996.1, ERI06997.1, ERI07003.1, prmC, prfA
Zinc chaperone CobW-like, C-terminal, and Suppression of apoptosis: ERI10462.1, ERI10463.1, ERI10545.1, ERI09316.1, ERI07000.1
Mixed, incl. Glycerophospholipid metabolism, and Phosphatidic acid phosphatase type 2/haloperoxidase superfamily: ERI11878.1, ERI11879.1, ERI11880.1, ERI11881.1, ERI11613.1, ERI10684.1, ERI10470.1, ERI10276.1, ERI10302.1, ERI10099.1, ERI10101.1, fni, ERI10104.1, ERI10105.1, ERI10106.1, plsY, gpsA, recO, ERI09911.1, ERI09913.1, ERI09914.1, ybeY, ERI09916.1, ERI09917.1, ERI09920.1, ERI09921.1, ERI09463.1, ERI09084.1, uppP, ERI07922.1, ERI07900.1, ERI07803.1, ERI07804.1, ERI07805.1, ERI07769.1, uppP-2, ERI06804.1, ERI06806.1, ERI06807.1, ERI06808.1, ERI06809.1, ERI06810.1, ERI06811.1, ERI06812.1
Mixed, incl. Glycerolipid metabolism, and Glycerophosphodiester phosphodiesterase domain: ERI10684.1, ERI10470.1, ERI10276.1, ERI10302.1, ERI10099.1, ERI10101.1, fni, ERI10104.1, ERI10105.1, ERI10106.1, plsY, gpsA, ERI09463.1, ERI09084.1, ERI07922.1, ERI07900.1, ERI07769.1, ERI06804.1, ERI06806.1, ERI06807.1, ERI06808.1, ERI06809.1, ERI06810.1, ERI06811.1, ERI06812.1
Mixed, incl. Glycerolipid metabolism, and Glycerophosphodiester phosphodiesterase domain: ERI10684.1, ERI10470.1, ERI10276.1, ERI10302.1, ERI10099.1, ERI10101.1, fni, ERI10104.1, ERI10105.1, ERI10106.1, plsY, gpsA, ERI09463.1, ERI09084.1, ERI07922.1, ERI07900.1, ERI07769.1
Mixed, incl. Diacylglycerol/lipid kinase, and Phospholipid metabolism: ERI10684.1, ERI10099.1, ERI10101.1, fni, ERI10104.1, ERI10105.1, ERI10106.1, plsY, gpsA, ERI07922.1
Diacylglycerol/lipid kinase, and Phospholipid metabolism: ERI10684.1, ERI10101.1, plsY, gpsA, ERI07922.1
Mixed, incl. Glycerophosphodiester phosphodiesterase domain, and HAD-hyrolase-like: ERI10470.1, ERI10276.1, ERI10302.1, ERI09463.1, ERI09084.1, ERI07900.1, ERI07769.1
Alditol metabolic process, and Aquaporin-like: ERI06804.1, ERI06806.1, ERI06807.1, ERI06808.1, ERI06810.1
Mixed, incl. Phosphatidic acid phosphatase type 2/haloperoxidase superfamily, and Antibiotic resistance: ERI11878.1, ERI11879.1, ERI11880.1, ERI11881.1, ERI11613.1, recO, ERI09911.1, ERI09913.1, ERI09914.1, ybeY, ERI09916.1, ERI09917.1, ERI09920.1, ERI09921.1, uppP, ERI07803.1, ERI07804.1, ERI07805.1, uppP-2
Antibiotic resistance, and Phosphatidic acid phosphatase type 2/haloperoxidase superfamily: ERI11878.1, ERI11879.1, ERI11880.1, ERI11881.1, ERI11613.1, uppP, uppP-2
